Organism: Mus musculus (translated from human by orthology)
Modification: phosphorylation

Substrates and sites (the sources may list a subunit or partner of the modifying enzyme):
- Arhgdia: Ser174 [PhosphoSite]
- Cdk16: Ser12 [PhosphoSite]
- Prkaa1: Thr183 [PhosphoSite, SIGNOR; PMID 21918180]
- Tsc2: Ser1388 [PhosphoSite, REACH, Sparser; PMID 28591720]
- Wee1: Ser642 [HPRD, KEA, PhosphoSite, phosphoELM; PMID 15150265, 15964826]

Enzyme: Brsk2
Protein name: Serine/threonine-protein kinase BRSK2